Organism: Nocardia aurantiaca. Proteins placed by automatic annotation (unreviewed entries).

Sub-pathway: IMP from hypoxanthine
Step 1 of 1: hypoxanthine phosphoribosyltransferase (EC 2.4.2.8). Genes: hpt (GLP40_05775, A0A6I3KNZ4)
  IMP + diphosphate = hypoxanthine + 5-phospho-alpha-D-ribose 1-diphosphate [RHEA:17973]
  GMP + diphosphate = guanine + 5-phospho-alpha-D-ribose 1-diphosphate [RHEA:25424]

Pathway: IMP biosynthesis via salvage pathway (purine metabolism) in Nocardia aurantiaca.
